CMP-3-deoxy-D-manno-octulosonate biosynthesis

Organism: Zea mays Tzi8
Source: MaizeGDB_E2P2_Tzi8 E2P2 pathway table (computationally predicted pathway/genome database)

Reaction steps:
1. D-ribulose 5-phosphate => aldehydo-D-arabinose 5-phosphate (EC 5.3.1.13; DARAB5PISOM-RXN)
   enzyme: arabinose-5-phosphate isomerase, encoded by Zm00042ab216700, Zm00042ab242300
2. aldehydo-D-arabinose 5-phosphate <=> D-arabinofuranose 5-phosphate (RXN-16804; spontaneous)
3. D-arabinofuranose 5-phosphate + H2O + phosphoenolpyruvate => 3-deoxy-D-manno-octulosonate 8-phosphate + phosphate (EC 2.5.1.55; KDO-8PSYNTH-RXN)
   enzyme: 3-deoxy-8-phosphooctulonate synthase, encoded by Zm00042ab142790
4. 3-deoxy-D-manno-octulosonate 8-phosphate + H2O => 3-deoxy-α-D-manno-2-octulosonate + phosphate (EC 3.1.3.45; KDO-8PPHOSPHAT-RXN)
   no enzyme is linked to this step in the database
5. 3-deoxy-α-D-manno-2-octulosonate + CTP => CMP-3-deoxy-β-D-manno-octulosonate + diphosphate (EC 2.7.7.38; CPM-KDOSYNTH-RXN)
   enzyme: 3-deoxy-manno-octulosonate cytidylyltransferase, encoded by Zm00042ab359380

Genes (4): Zm00042ab216700, Zm00042ab242300, Zm00042ab142790, Zm00042ab359380

Identifier: PWY-1269
Synonyms: CMP-Kdo biosynthesis I
Pathway class: CMP-3-deoxy-D-manno-octulosonate Biosynthesis
Linked pathways: CMP-3-deoxy-β-D-manno-octulosonate -> Kdo transfer to lipid IVA I
Evidence in the reference record: experimental

Summary (from the reference record of this pathway):
This pathway is almost identical to CMP-KDO biosynthesis II (from D-arabinose 5-phosphate), were it not for the first step (D-arabinose 5-phosphate ← D-ribulose 5-phosphate) which has not been shown to exist in plants yet. The existence of a potential arabinose 5-phosphate isomerase has however been postulated, and a gene sharing sequence homology with the E. coli gene (kdsD) encoding this enzyme has been brought forward [PMID 15070398].
